# Human cytomegalovirus infection - Colobus angolensis palliatus (Angola colobus)
KEGG pathway cang05163
Organism: Colobus angolensis palliatus (Angola colobus) (Eukaryotes > Animals > Mammals > Primates)
Genes are placed on KEGG's reference pathway by orthology. The organism may not use every step.
Class: Human Diseases > Infectious disease: viral

Human cytomegalovirus (HCMV) is an enveloped, double-stranded DNA virus that is a member of beta-herpesvirus family. HCMV is best known for causing significant morbidity and mortality in immunocompromised populations. As with other herpesviruses, HCMV gB and gH/gL envelope glycoproteins are essential for virus entry. HCMV gB could activate the PDGFRA, and induce activation of the oncogenic PI3-K/AKT pathway. Though it is unlikely that HCMV by itself can act as an oncogenic factor, HCMV may have an oncomodulatory role, to catalyze an oncogenic process that has already been initiated. US28, one of the four HCMV-encoded vGPCRs (US27, US28, UL33 and UL78), also has a specific role in the oncomodulatory properties. In addition, HCMV has developed numerous mechanisms for manipulating the host immune system. The virally encoded US2, US3, US6 and US11 gene products all interfere with major histocompatibility complex (MHC) class I antigen presentation. HCMV encodes several immediate early (IE) antiapoptotic proteins (IE1, IE2, vMIA and vICA). These proteins might avoid immune clearance of infected tumor cells by cytotoxic lymphocytes and NK cells.

Interactions and regulation (reference wiring, genes placed by orthology):
* PDGFRA activates PIK3CD group (PIK3CD, PIK3CB, PIK3CA, PIK3R2, PIK3R3, PIK3R1) and GRB2.
* GRB2 activates SOS1/SOS2.
* SOS1/SOS2 activates HRAS group (HRAS, KRAS, NRAS, 105504520 [NRAS]).
* HRAS group activates RAF1.
* RAF1 activates MAP2K1/MAP2K2 by phosphorylation.
* MAP2K1/MAP2K2 activates MAPK3/MAPK1 by phosphorylation.
* MAPK3/MAPK1 activates ELK1 and SP1.
* PIK3CD group activates Phosphatidylinositol-3,4,5-trisphosphate.
* Phosphatidylinositol-3,4,5-trisphosphate activates AKT1/AKT2/AKT3.
* AKT1/AKT2/AKT3 activates IKBKG/CHUK/IKBKB by phosphorylation.
* AKT1/AKT2/AKT3 inhibits the complex of TSC2 + TSC1.
* The complex of TSC2 + TSC1 inhibits RHEB.
* RHEB activates MTOR.
* MTOR inhibits EIF4EBP1 by phosphorylation.
* MTOR activates RPS6KB2/RPS6KB1 by phosphorylation.
* IKBKG/CHUK/IKBKB indirectly activates NFKB1/RELA.
* EGFR activates GRB2.
* EGFR indirectly activates PIK3CD group.
* TNF activates TNFRSF1A.
* TNFRSF1A activates the complex of RIPK1 + TRADD + TRAF5 + TRAF2.
* The complex of RIPK1 + TRADD + TRAF5 + TRAF2 activates CHUK/IKBKB/IKBKG.
* CHUK/IKBKB/IKBKG phosphorylates NFKBIA.
* NFKBIA dissociates from NFKB1/RELA.
* NFKB1/RELA induces expression of CCL2, CCL5, CXCL8 and IL6.
* The complex of ITGAV + ITGB3 activates SRC.
* SRC activates RAC1 group (RAC1, RAC2, RAC3, 105514391 [RAC1]).
* RAC1 group inhibits RHOC/RHOA.
* CGAS activates Cyclic GMP-AMP.
* Cyclic GMP-AMP activates STING1.
* STING1 activates TBK1.
* TBK1 activates IRF3 by phosphorylation.
* IRF3 induces expression of IFNA8 group (IFNA8, IFNA2, IFNA14, 105503436 [IFNA], 105503440 [IFNA], 105503441 [IFNA], 105503442 [IFNA], 105503445 [IFNA], 105503446 [IFNA], 105503447 [IFNA], 105503449 [IFNA]) and IFNB1.
* IL1B activates IL1R1.
* IL1R1 indirectly activates CHUK/IKBKB/IKBKG.
* GNB1 group (GNB1, GNB2, GNB3, GNB5, GNG2, GNG3, GNG5, GNG11, GNG12, GNGT1, GNGT2, 105523712 [GNB4], 105520803 [GNG12]) activates PIK3CD group.
* AKT1/AKT2/AKT3 activates CHUK/IKBKB/IKBKG by phosphorylation.
* GNAQ/GNA11 activates PLCB2 group (PLCB2, PLCB1, PLCB3, PLCB4).
* PLCB2 group activates D-myo-Inositol 1,4,5-trisphosphate and Diacylglycerol.
* D-myo-Inositol 1,4,5-trisphosphate activates ITPR1/ITPR2/ITPR3.
* Calcium cation activates CALML6 group (CALML6, CALM2, CALML4, CALM1, CALML3, CALML5, CALM3, 105508278 [CALM]).
* CALML6 group binds PPP3CB group (PPP3CB, PPP3CC, PPP3CA, PPP3R2).
* PPP3CB group activates NFATC1 group (NFATC1, NFATC2, NFATC3, NFATC4) by dephosphorylation.
* NFATC1 group induces expression of CXCL8 and PTGS2.
* PTGS2 indirectly activates Prostaglandin E2.
* Prostaglandin E2 activates PTGER2/PTGER3/PTGER4.
* PTGER2/PTGER3/PTGER4 activates 105506399 [GNAS]/105506400 [GNAS], GNAI1 group (GNAI1, GNAI2, GNAI3, GNAO1) and GNB1 group.
* PIK3CD group indirectly activates AKT1/AKT2/AKT3.
* AKT1/AKT2/AKT3 inhibits GSK3B.
* GSK3B inhibits CTNNB1.
* CTNNB1 induces expression of CCND1 and MYC.
* GNAI1 group inhibits ADCY1 group (ADCY1, ADCY2, ADCY3, ADCY4, ADCY5, ADCY6, ADCY7, ADCY8, ADCY9).
* ADCY1 group indirectly activates PRKACG/PRKACA/PRKACB.
* PRKACG/PRKACA/PRKACB indirectly activates CTNNB1.
* 105506399 [GNAS]/105506400 [GNAS] activates ADCY1 group.
* GNA12/GNA13/105522480 [GNA12] activates ARHGEF1 group (ARHGEF1, ARHGEF11, ARHGEF12, AKAP13).
* ARHGEF1 group activates RHOC/RHOA.
* RHOC/RHOA activates ROCK1/ROCK2.
* ROCK1/ROCK2 activates CTNNB1.
* IL6 activates IL6R.
* IL6R activates JAK1.
* JAK1 activates STAT3.
* STAT3 induces expression of CCND1, PTGS2 and VEGFA.
* GNB1 group activates PLCB2 group.
* GNB1 group indirectly activates RHOC/RHOA.
* RHOC/RHOA indirectly activates MAP2K6.
* MAP2K6 activates MAPK11 group (MAPK11, MAPK12, MAPK14, MAPK13).
* MAPK11 group indirectly activates CREB1 group (CREB1, ATF2, ATF4, CREB3L4, CREB3L2, CREB3L3, CREB3, CREB3L1, CREB5, ATF6B).
* CXCL12 activates CXCR4.
* CXCR4 activates GNB1 group.
* PRKACG/PRKACA/PRKACB activates CREB1 group.
* Calcium cation activates PRKCA/PRKCB/PRKCG.
* PRKCA/PRKCB/PRKCG indirectly activates PTK2B.
* PTK2B activates the complex of PTK2 + CRKL/CRK + BCAR1 + PXN.
* IL10RA/IL10RB activates JAK1.
* The complex of TAP1/TAP2 + TAPBP binds the complex of PDIA3 + CALR/105500736 [CALR].
* The complex of PDIA3 + CALR/105500736 [CALR] binds 105513804 [MHC1] group (105513804 [MHC1], 105513823 [MHC1], 105513934 [MHC1], 105513935 [MHC1], 105513936 [MHC1], 105513982 [MHC1], 105513984 [MHC1], 105513986 [MHC1], 105513995 [MHC1]).
* 105513804 [MHC1] group binds B2M.
* 105503427 [CDKN2A] inhibits MDM2.
* MDM2 inhibits TP53.
* TP53 induces expression of CDKN1A.
* CDKN1A inhibits the complex of CDK4/CDK6 + CCND1.
* The complex of CDK4/CDK6 + CCND1 phosphorylates RB1.
* RB1 dissociates from E2F1/E2F2/E2F3.
* CCL5 activates CCR1/CCR3/CCR5.
* 105503427 [CDKN2A] inhibits the complex of CDK4/CDK6 + CCND1.
* TNFRSF1A binds TRADD.
* TRADD activates FADD.
* FADD activates CASP8.
* CASP8 activates BID and CASP3.
* BID activates BAX and BAK1.
* BAK1 activates 105509147 [CYC] group (105509147 [CYC], 105509351 [CYC], 105516629 [CYC], 105521896 [CYC]).
* 105509147 [CYC] group activates CASP9.
* CASP9 activates CASP3.
* BAX activates 105509147 [CYC] group.
* FASLG activates FAS.
* FAS activates FADD.

Genes:
* PIK3CD (105507333): phosphatidylinositol 4,5-bisphosphate 3-kinase catalytic subunit delta isoform [K00922; EC 2.7.1.153]
* PIK3CB (105523405): phosphatidylinositol 4,5-bisphosphate 3-kinase catalytic subunit beta isoform [K00922; EC 2.7.1.153]
* PIK3CA (105523708): phosphatidylinositol 4,5-bisphosphate 3-kinase catalytic subunit alpha isoform [K00922; EC 2.7.1.153]
* CDK4 (105500487): cyclin-dependent kinase 4 isoform X1 [K02089; EC 2.7.11.22]
* CDK6 (105521035): cyclin-dependent kinase 6 [K02091; EC 2.7.11.22]
* CTNNB1 (105518088): catenin beta-1 isoform X1 [K02105]
* BAX (105514789): apoptosis regulator BAX isoform X1 [K02159]
* CALML6 (105503892): calmodulin-like protein 6 isoform X1 [K02183]
* CALM2 (105507398): calmodulin isoform X1 [K02183]
* 105508278: calmodulin-alpha-like [K02183]
* CALML4 (105510515): LOW QUALITY PROTEIN: calmodulin-like protein 4 [K02183]
* CALM1 (105517053): calmodulin isoform X1 [K02183]
* CALML3 (105522538): calmodulin-like protein 3 [K02183]
* CALML5 (105522539): calmodulin-like protein 5 [K02183]
* CALM3 (105526853): calmodulin isoform X1 [K02183]
* CASP3 (105524344): caspase-3 [K02187; EC 3.4.22.56]
* FADD (105512314): FAS-associated death domain protein [K02373]
* NFKB1 (105512675): nuclear factor NF-kappa-B p105 subunit [K02580]
* PIK3R2 (105500411): phosphatidylinositol 3-kinase regulatory subunit beta [K02649]
* PIK3R3 (105515019): phosphatidylinositol 3-kinase regulatory subunit gamma isoform X1 [K02649]
* PIK3R1 (105524169): phosphatidylinositol 3-kinase regulatory subunit alpha isoform X1 [K02649]
* PRKCA (105503488): protein kinase C alpha type [K02677; EC 2.7.11.13]
* HRAS (105503192): GTPase HRas isoform X1 [K02833]
* RIPK1 (105507091): receptor-interacting serine/threonine-protein kinase 1 [K02861; EC 2.7.11.1]
* GSK3B (105510739): glycogen synthase kinase-3 beta isoform X1 [K03083; EC 2.7.11.26]
* SOS1 (105507449): son of sevenless homolog 1 [K03099]
* SOS2 (105522392): son of sevenless homolog 2 isoform X1 [K03099]
* TNF (105513728): tumor necrosis factor [K03156]
* TNFRSF1A (105518659): tumor necrosis factor receptor superfamily member 1A [K03158]
* TRADD (105504584): tumor necrosis factor receptor type 1-associated DEATH domain protein [K03171]
* TRAF2 (105522700): TNF receptor-associated factor 2 isoform X1 [K03173; EC 2.3.2.27]
* CCR1 (105519336): C-C chemokine receptor type 1 [K04176]
* CCR3 (105519337): C-C chemokine receptor type 3 isoform X1 [K04178]
* CCR5 (105509776): C-C chemokine receptor type 5 [K04180]
* CXCR4 (105508802): C-X-C chemokine receptor type 4 isoform X1 [K04189]
* PTGER2 (105525973): prostaglandin E receptor 2 [K04259]
* PTGER3 (105508105): prostaglandin E receptor 3 [K04260]
* PTGER4 (105513521): prostaglandin E receptor 4 [K04261]
* PRKACG (105516624): cAMP-dependent protein kinase catalytic subunit gamma [K04345; EC 2.7.11.11]
* PRKACA (105519745): cAMP-dependent protein kinase catalytic subunit alpha isoform X1 [K04345; EC 2.7.11.11]
* PRKACB (105521806): cAMP-dependent protein kinase catalytic subunit beta isoform X1 [K04345; EC 2.7.11.11]
* GNA12 (105522441): LOW QUALITY PROTEIN: guanine nucleotide-binding protein subunit alpha-12 [K04346]
* 105522480: guanine nucleotide-binding protein subunit alpha homolog [K04346]
* GNG12 (105508084): guanine nucleotide-binding protein G(I)/G(S)/G(O) subunit gamma-12 [K04347]
* 105520803: guanine nucleotide-binding protein G(I)/G(S)/G(O) subunit gamma-12-like [K04347]
* PPP3CB (105501948): serine/threonine-protein phosphatase 2B catalytic subunit beta isoform isoform X1 [K04348; EC 3.1.3.16]
* PPP3CC (105510183): serine/threonine-protein phosphatase 2B catalytic subunit gamma isoform isoform X1 [K04348; EC 3.1.3.16]
* PPP3CA (105512672): serine/threonine-protein phosphatase 2B catalytic subunit alpha isoform isoform X1 [K04348; EC 3.1.3.16]
* EGFR (105500265): epidermal growth factor receptor [K04361; EC 2.7.10.1]
* PDGFRA (105523780): platelet-derived growth factor receptor alpha isoform X1 [K04363; EC 2.7.10.1]
* GRB2 (105513930): growth factor receptor-bound protein 2 [K04364]
* RAF1 (105519101): RAF proto-oncogene serine/threonine-protein kinase isoform X1 [K04366; EC 2.7.11.1]
* MAP2K1 (105510526): dual specificity mitogen-activated protein kinase kinase 1 [K04368; EC 2.7.12.2]
* MAP2K2 (105512832): dual specificity mitogen-activated protein kinase kinase 2 [K04369; EC 2.7.12.2]
* MAPK3 (105505634): mitogen-activated protein kinase 3 isoform X1 [K04371; EC 2.7.11.24]
* MAPK1 (105515489): mitogen-activated protein kinase 1 [K04371; EC 2.7.11.24]
* ATF4 (105527761): cyclic AMP-dependent transcription factor ATF-4 isoform X1 [K04374]
* ELK1 (105509476): ETS domain-containing protein Elk-1 isoform X1 [K04375]
* MYC (105509076): myc proto-oncogene protein [K04377]
* IL1R1 (105522167): interleukin-1 receptor type 1 [K04386]
* FASLG (105526354): tumor necrosis factor ligand superfamily member 6 isoform X1 [K04389]
* FAS (105515921): tumor necrosis factor receptor superfamily member 6 isoform X1 [K04390]
* RAC1 (105506322): ras-related C3 botulinum toxin substrate 1 [K04392]
* 105514391: ras-related C3 botulinum toxin substrate 1-like [K04392]
* CASP8 (105517408): caspase-8 isoform X1 [K04398; EC 3.4.22.61]
* CASP9 (105510236): caspase-9 isoform X1 [K04399; EC 3.4.22.62]
* MAP2K6 (105505905): dual specificity mitogen-activated protein kinase kinase 6 [K04433; EC 2.7.12.2]
* CRKL (105515479): crk-like protein [K04438]
* CRK (105521621): adapter molecule crk isoform X1 [K04438]
* MAPK11 (105511987): mitogen-activated protein kinase 11 [K04441; EC 2.7.11.24]
* MAPK12 (105512012): mitogen-activated protein kinase 12 [K04441; EC 2.7.11.24]
* MAPK14 (105514175): mitogen-activated protein kinase 14 isoform X1 [K04441; EC 2.7.11.24]
* MAPK13 (105514260): mitogen-activated protein kinase 13 [K04441; EC 2.7.11.24]
* NFATC1 (105506313): nuclear factor of activated T-cells, cytoplasmic 1 [K04446]
* ATF2 (105513158): cyclic AMP-dependent transcription factor ATF-2 isoform X1 [K04450]
* TP53 (105523626): cellular tumor antigen p53 isoform X1 [K04451]
* AKT1 (105518411): RAC-alpha serine/threonine-protein kinase isoform X1 [K04456; EC 2.7.11.1]
* AKT2 (105519178): RAC-beta serine/threonine-protein kinase [K04456; EC 2.7.11.1]
* AKT3 (105521497): RAC-gamma serine/threonine-protein kinase isoform X1 [K04456; EC 2.7.11.1]
* CHUK (105507149): inhibitor of nuclear factor kappa-B kinase subunit alpha [K04467; EC 2.7.11.10]
* CCND1 (105512055): G1/S-specific cyclin-D1 isoform X1 [K04503]
* RHOC (105505346): rho-related GTP-binding protein RhoC isoform X1 [K04513]
* RHOA (105509706): transforming protein RhoA isoform X1 [K04513]
* ROCK1 (105523045): rho-associated protein kinase 1 [K04514; EC 2.7.11.39]
* IL1B (105519632): interleukin-1 beta isoform X1 [K04519]
* GNAO1 (105525409): guanine nucleotide-binding protein G(o) subunit alpha isoform X1 [K04534]
* GNB1 (105503945): guanine nucleotide-binding protein G(I)/G(S)/G(T) subunit beta-1 [K04536]
* GNB2 (105513099): guanine nucleotide-binding protein G(I)/G(S)/G(T) subunit beta-2 [K04537]
* 105523712: guanine nucleotide-binding protein subunit beta-4 [K04538]
* GNB5 (105502226): guanine nucleotide-binding protein subunit beta-5 [K04539]
* GNG3 (105512258): guanine nucleotide-binding protein G(I)/G(S)/G(O) subunit gamma-3 [K04540]
* GNG5 (105507261): guanine nucleotide-binding protein G(I)/G(S)/G(O) subunit gamma-5 [K04542]
* GNG11 (105521045): guanine nucleotide-binding protein G(I)/G(S)/G(O) subunit gamma-11 [K04546]
* GNGT1 (105521044): guanine nucleotide-binding protein G(T) subunit gamma-T1 [K04548]
* GNGT2 (105524588): guanine nucleotide-binding protein G(I)/G(S)/G(O) subunit gamma-T2 [K04549]
* GNAI1 (105501681): guanine nucleotide-binding protein G(i) subunit alpha-1 [K04630]
* GNAI2 (105509681): guanine nucleotide-binding protein G(i) subunit alpha-2 isoform X1 [K04630]
* GNAI3 (105516095): guanine nucleotide-binding protein G(k) subunit alpha [K04630]
* 105506399: neuroendocrine secretory protein 55 [K04632]
* 105506400: guanine nucleotide-binding protein G(s) subunit alpha isoform X1 [K04632]
* GNAQ (105520744): guanine nucleotide-binding protein G(q) subunit alpha [K04634]
* GNA11 (105527658): guanine nucleotide-binding protein subunit alpha-11 [K04635]
* GNA13 (105508914): guanine nucleotide-binding protein subunit alpha-13 [K04639]
* SP1 (105503673): transcription factor Sp1 [K04684]
* RPS6KB2 (105512091): ribosomal protein S6 kinase beta-2 [K04688; EC 2.7.11.1]
* RPS6KB1 (105520079): ribosomal protein S6 kinase beta-1 isoform X1 [K04688; EC 2.7.11.1]
* STAT3 (105503009): signal transducer and activator of transcription 3 [K04692]
* BID (105514348): BH3-interacting domain death agonist [K04726]
* NFKBIA (105500419): NF-kappa-B inhibitor alpha [K04734]
* RELA (105512156): transcription factor p65 [K04735]
* ITPR1 (105508383): inositol 1,4,5-trisphosphate receptor type 1 [K04958]
* ITPR2 (105515211): inositol 1,4,5-trisphosphate receptor type 2 [K04959]
* ITPR3 (105514217): inositol 1,4,5-trisphosphate receptor type 3 [K04960]
* CXCR2 (105504738): C-X-C chemokine receptor type 2 [K05050]
* IL6R (105502117): interleukin-6 receptor subunit alpha [K05055]
* IL10RA (105501083): interleukin-10 receptor subunit alpha [K05134]
* IL10RB (105524752): interleukin-10 receptor subunit beta [K05135]
* IL6 (105513330): interleukin-6 isoform X1 [K05405]
* CCL3L3 (105510875): C-C motif chemokine 3-like 1 [K05408]
* CCL3 (105518763): C-C motif chemokine 3 [K05408]
* TBK1 (105502730): serine/threonine-protein kinase TBK1 [K05410; EC 2.7.11.10]
* IRF3 (105514764): interferon regulatory factor 3 isoform X1 [K05411]
* 105503436: interferon alpha-1/13 [K05414]
* IFNA8 (105503438): interferon alpha-8 [K05414]
* IFNA2 (105503439): interferon alpha-2 [K05414]
* 105503440: interferon alpha-1/13-like [K05414]
* 105503441: interferon alpha-1/13-like [K05414]
* 105503442: interferon alpha-6 [K05414]
* IFNA14 (105503444): interferon alpha-14 [K05414]
* 105503445: interferon alpha-4 [K05414]
* 105503446: interferon alpha-4-like [K05414]
* 105503447: interferon alpha-17-like [K05414]
* 105503449: interferon alpha-10 [K05414]
* IFNB1 (105503452): interferon beta [K05415]
* VEGFA (105524898): vascular endothelial growth factor A isoform X1 [K05448]
* CX3CL1 (105509571): C-X3-C motif chemokine 1 [K05508]
* TAP1 (105513792): antigen peptide transporter 1 isoform X1 [K05653; EC 7.4.2.14]
* TAP2 (105513794): antigen peptide transporter 2 isoform X1 [K05654; EC 7.4.2.14]
* SRC (105502517): proto-oncogene tyrosine-protein kinase Src [K05704; EC 2.7.10.2]
* PTK2 (105509031): focal adhesion kinase 1 [K05725; EC 2.7.10.2]
* BCAR1 (105514570): breast cancer anti-estrogen resistance 1 [K05726]
* PXN (105516369): paxillin isoform X1 [K05760]
* PLCB2 (105505028): 1-phosphatidylinositol 4,5-bisphosphate phosphodiesterase beta-2 [K05858; EC 3.1.4.11]
* PLCB1 (105510999): 1-phosphatidylinositol 4,5-bisphosphate phosphodiesterase beta-1 [K05858; EC 3.1.4.11]
* PLCB3 (105512214): 1-phosphatidylinositol 4,5-bisphosphate phosphodiesterase beta-3 [K05858; EC 3.1.4.11]
* PLCB4 (105516588): 1-phosphatidylinositol 4,5-bisphosphate phosphodiesterase beta-4 isoform X1 [K05858; EC 3.1.4.11]
* CREB1 (105517357): cyclic AMP-responsive element-binding protein 1 isoform X1 [K05870]
* PTK2B (105513663): protein-tyrosine kinase 2-beta isoform X1 [K05871; EC 2.7.10.2]
* PPP3R2 (105518142): calcineurin subunit B type 2 [K06268]
* ITGAV (105507806): integrin alpha-V isoform X1 [K06487]
* ITGB3 (105526547): integrin beta-3 [K06493]
* RB1 (105510064): retinoblastoma-associated protein [K06618]
* E2F3 (105526691): transcription factor E2F3 [K06620]
* 105503427: cyclin-dependent kinase inhibitor 2A [K06621]
* CDKN1A (105514162): cyclin-dependent kinase inhibitor 1 isoform X1 [K06625]
* MDM2 (105502659): E3 ubiquitin-protein ligase Mdm2 isoform X1 [K06643; EC 2.3.2.27]
* 105513804: HLA class I histocompatibility antigen, B-14 alpha chain-like [K06751]
* 105513823: mamu class I histocompatibility antigen, alpha chain F-like isoform X1 [K06751]
* 105513934: class I histocompatibility antigen, Gogo-B*0101 alpha chain-like isoform X1 [K06751]
* 105513935: HLA class I histocompatibility antigen, B-14 alpha chain-like [K06751]
* 105513936: LOW QUALITY PROTEIN: HLA class I histocompatibility antigen, B-15 alpha chain-like [K06751]
* 105513982: LOW QUALITY PROTEIN: patr class I histocompatibility antigen, alpha chain E-like [K06751]
* 105513984: LOW QUALITY PROTEIN: patr class I histocompatibility antigen, alpha chain E [K06751]
* 105513986: HLA class I histocompatibility antigen, B-67 alpha chain-like [K06751]
* 105513995: LOW QUALITY PROTEIN: histocompatibility antigen-related [K06751]
* MTOR (105507357): serine/threonine-protein kinase mTOR [K07203; EC 2.7.11.1]
* EIF4EBP1 (105525209): eukaryotic translation initiation factor 4E-binding protein 1 [K07205]
* TSC1 (105503993): hamartin isoform X1 [K07206]
* TSC2 (105526466): tuberin [K07207]
* RHEB (105511346): GTP-binding protein Rheb [K07208]
* IKBKB (105525125): inhibitor of nuclear factor kappa-B kinase subunit beta isoform X1 [K07209; EC 2.7.11.10]
* IKBKG (105527033): NF-kappa-B essential modulator [K07210]
* ARHGEF12 (105501223): rho guanine nucleotide exchange factor 12 [K07532]
* GNB3 (105519004): guanine nucleotide-binding protein G(I)/G(S)/G(T) subunit beta-3 [K07825]
* GNG2 (105525968): guanine nucleotide-binding protein G(I)/G(S)/G(O) subunit gamma-2 isoform X1 [K07826]
* KRAS (105515217): GTPase KRas isoform X1 [K07827]
* 105504520: GTPase NRas [K07828]
* NRAS (105505387): GTPase NRas [K07828]
* RAC2 (105527808): ras-related C3 botulinum toxin substrate 2 [K07860]
* RAC3 (105527815): ras-related C3 botulinum toxin substrate 3 isoform X1 [K07861]
* ADCY1 (105515072): adenylate cyclase type 1 [K08041; EC 4.6.1.1]
* ADCY2 (105510962): adenylate cyclase type 2 [K08042; EC 4.6.1.1]
* ADCY3 (105518129): adenylate cyclase type 3 [K08043; EC 4.6.1.1]
* ADCY4 (105503715): adenylate cyclase type 4 [K08044; EC 4.6.1.1]
* ADCY5 (105517990): adenylate cyclase type 5 isoform X1 [K08045; EC 4.6.1.1]
* ADCY6 (105507648): adenylate cyclase type 6 isoform X1 [K08046; EC 4.6.1.1]
* ADCY7 (105514953): adenylate cyclase type 7 isoform X1 [K08047; EC 4.6.1.1]
* ADCY8 (105509064): adenylate cyclase type 8 isoform X1 [K08048; EC 4.6.1.1]
* ADCY9 (105525627): adenylate cyclase type 9 [K08049; EC 4.6.1.1]
* B2M (105511106): beta-2-microglobulin isoform X1 [K08055]
* PDIA3 (105511093): protein disulfide-isomerase A3 [K08056; EC 5.3.4.1]
* 105500736: LOW QUALITY PROTEIN: calreticulin-like [K08057]
* CALR (105520787): calreticulin [K08057]
* TAPBP (105514232): tapasin isoform X1 [K08058]
* 105509147: cytochrome c-like [K08738]
* 105509351: cytochrome c [K08738]
* 105516629: cytochrome c-like [K08738]
* 105521896: cytochrome c-like [K08738]
* CREB5 (105509398): cyclic AMP-responsive element-binding protein 5 isoform X1 [K09047]
* CREB3L4 (105501991): cyclic AMP-responsive element-binding protein 3-like protein 4 isoform X1 [K09048]
* CREB3L2 (105511389): cyclic AMP-responsive element-binding protein 3-like protein 2 [K09048]
* CREB3L3 (105512935): cyclic AMP-responsive element-binding protein 3-like protein 3 [K09048]
* CREB3 (105517772): cyclic AMP-responsive element-binding protein 3 [K09048]
* CREB3L1 (105527110): cyclic AMP-responsive element-binding protein 3-like protein 1 [K09048]
* ATF6B (105513814): cyclic AMP-dependent transcription factor ATF-6 beta [K09049]
* E2F2 (105514294): transcription factor E2F2 [K09389]
* TRAF5 (105509216): TNF receptor-associated factor 5 isoform X1 [K09849]
* CXCL8 (105501285): interleukin-8 [K10030]
* CXCL12 (105520175): stromal cell-derived factor 1 isoform X1 [K10031]
* JAK1 (105510845): tyrosine-protein kinase JAK1 [K11217; EC 2.7.10.2]
* PTGS2 (105506149): prostaglandin G/H synthase 2 [K11987; EC 1.14.99.1]
* ARHGEF1 (105507862): rho guanine nucleotide exchange factor 1 [K12330]
* ARHGEF11 (105502093): rho guanine nucleotide exchange factor 11 isoform X1 [K12331]
* CCL5 (105518754): C-C motif chemokine 5 [K12499]
* STING1 (105506995): stimulator of interferon genes protein [K12654]
* CCL4 (105518765): C-C motif chemokine 4 [K12964]
* BAK1 (105514219): bcl-2 homologous antagonist/killer isoform X1 [K14021]
* CCL2 (105508744): C-C motif chemokine 2 [K14624]
* AKAP13 (105525222): A-kinase anchor protein 13 isoform X1 [K16529]
* NFATC2 (105518380): nuclear factor of activated T-cells, cytoplasmic 2 [K17332]
* NFATC3 (105504622): nuclear factor of activated T-cells, cytoplasmic 3 [K17333]
* NFATC4 (105503713): nuclear factor of activated T-cells, cytoplasmic 4 [K17334]
* ROCK2 (105525318): rho-associated protein kinase 2 isoform X1 [K17388; EC 2.7.11.39]
* E2F1 (105525035): transcription factor E2F1 [K17454]
* CGAS (105513551): cyclic GMP-AMP synthase [K17834; EC 2.7.7.86]
* PRKCB (105523456): protein kinase C beta type [K19662; EC 2.7.11.13]
* PRKCG (105524211): protein kinase C gamma type isoform X1 [K19663; EC 2.7.11.13]
* TAPBPL (105518687): tapasin-related protein [K28445]
